# Vitamin B6 metabolism - Streptomyces huasconensis
KEGG pathway shk00750
Organism: Streptomyces huasconensis (Prokaryotes > Bacteria > Actinomycetota > Streptomyces)
Derived from the reference map by orthology, which does not show that the pathway is active here.
Class: Metabolism > Metabolism of cofactors and vitamins

Reactions:
2-Oxo-3-hydroxy-4-phosphobutanoate <=> O-Phospho-4-hydroxy-L-threonine. O-Phospho-4-hydroxy-L-threonine + 2-Oxoglutarate <=> 2-Oxo-3-hydroxy-4-phosphobutanoate + L-Glutamate (R05085, EC 2.6.1.52). Catalysed by phosphoserine aminotransferase: serC (J2N69_15880).
Pyridoxine phosphate => Pyridoxal phosphate. Pyridoxine phosphate + Oxygen <=> Hydrogen peroxide + Pyridoxal phosphate (R00278, EC 1.4.3.5). Catalysed by pyridoxamine 5'-phosphate oxidase: J2N69_15585, pdxH (J2N69_15790).
D-Ribose 5-phosphate + D-Glyceraldehyde 3-phosphate + L-Glutamine => Pyridoxal phosphate. D-Ribose 5-phosphate + D-Glyceraldehyde 3-phosphate + L-Glutamine <=> Pyridoxal phosphate + L-Glutamate + 3 H2O + Orthophosphate (R10089, EC 4.3.3.6). Catalysed by pyridoxal 5'-phosphate synthase pdxS subunit: pdxS (J2N69_05645); pyridoxal 5'-phosphate synthase pdxT subunit: pdxT (J2N69_05640).
O-Phospho-4-hydroxy-L-threonine => 4-Hydroxy-L-threonine. O-Phospho-4-hydroxy-L-threonine + H2O <=> 4-Hydroxy-L-threonine + Orthophosphate (R05086, EC 4.2.3.1). Catalysed by threonine synthase: J2N69_24055, thrC (J2N69_25390), J2N69_12425, thrC (J2N69_16620).
Pyridoxine <=> Pyridoxal. Pyridoxine + Oxygen <=> Pyridoxal + Hydrogen peroxide (R01711, EC 1.4.3.5). Catalysed by pyridoxamine 5'-phosphate oxidase: J2N69_15585, pdxH.
Pyridoxamine phosphate => Pyridoxal phosphate. Pyridoxamine phosphate + H2O + Oxygen <=> Pyridoxal phosphate + Ammonia + Hydrogen peroxide (R00277, EC 1.4.3.5). Catalysed by pyridoxamine 5'-phosphate oxidase: J2N69_15585, pdxH.
Pyridoxamine <=> Pyridoxal. Pyridoxamine + H2O + Oxygen <=> Pyridoxal + Ammonia + Hydrogen peroxide (R01710, EC 1.4.3.5). Catalysed by pyridoxamine 5'-phosphate oxidase: J2N69_15585, pdxH.

Modules complete in this genome:
Pyridoxal phosphate biosynthesis, R5P + glyceraldehyde-3P + glutamine => pyridoxal-P (M00916)
